allantoin degradation IV (anaerobic)

Organism: Brachypodium distachyon
Source: BrachyCyc Gramene table (computationally predicted pathway/genome database)

Identifier: PWY0-41
Pathway class: Allantoin Degradation
Sub-pathways: allantoin degradation to ureidoglycolate II (ammonia producing)
Linked pathways: 3-phospho-D-glycerate -> glycolysis I
Evidence in the reference record: experimental
References: PMID 10601204

Summary (from the reference record of this pathway):
(S)-(+)-allantoin is a common product of purine degradation. ECOLI is able to utilize (S)-(+)-allantoin as a sole source of nitrogen under anaerobic conditions, but can not utilize it as a sole source of carbon [PMID 10601204] (see also [PMID 34494882]).

The first step in allantoin degradation is the opening of the aromatic ring, yielding allantoate, performed by allantoinase. In the next step allantoate is hydrolyzed to (S)-ureidoglycine by allantoate amidohydrolase. While the second hydrolysis step (from (S)-ureidoglycine to (S)-ureidoglycolate) can happen spontaneously in a non-stereospecific manner, it is stereospecifically catalyzed by S-ureidoglycine aminohydrolase.

ureidoglycolate dehydrogenase then oxidizes ureidoglycolate to N-carbamoyl-2-oxoglycine which is converted into oxamate and carbamoyl phosphate by oxamate carbamoyltransferase; subsequent metabolism of carbamoyl phosphate generates ATP and releases ammonia [PMID 10601204, 34494882]. The fate of oxamate is unclear although [PMID 34494882] provide evidence that it is not degraded further. 

The variant pathway allantoin degradation to glyoxylate III shows a possible alternative route of allantoin degradation, where the ureidoglycolate intermediate is processed differently. The enzyme ureidoglycolate lyase can convert ureidoglycolate to glyoxylate and urea; glyoxylate could then enter general metabolism, where it would be converted by the successive action of three enzymes to 3-phosphoglycerate, feeding into glycolysis I (see glycolate and glyoxylate degradation I). However, this route would imply that allantoin can serve as a sole source of carbon in E. coli, which it cannot. Additionally, ureidoglycolate lyase is poorly characterized.

Steps:
[allantoin degradation to ureidoglycolate II (ammonia producing)]
1. (S)-(+)-allantoin [out] + H+ [out] => (S)-(+)-allantoin [in] + H+ [in] (TRANS-RXN0-444; location: inner membrane (sensu Gram-negative Bacteria))
   no enzyme is linked to this step in the database
2. (S)-(+)-allantoin + H2O => H+ + allantoate (EC 3.5.2.5; ALLANTOINASE-RXN)
   enzyme: allantoinase activity, encoded by BRADI5G26410
3. 2 H+ + allantoate + H2O => (S)-ureidoglycine + ammonium + CO2 (EC 3.5.3.9; ALLANTOATE-DEIMINASE-RXN)
   enzyme: hydrolase activity, acting on carbon-nitrogen (but not peptide) bonds, in linear amidines, encoded by BRADI1G31890
4. (S)-ureidoglycine + H2O => (S)-ureidoglycolate + ammonium (EC 3.5.3.26; URUR-RXN)
   no enzyme is linked to this step in the database
5. (S)-ureidoglycolate + NAD+ => N-carbamoyl-2-oxoglycine + NADH + H+ (EC 1.1.1.350; RXN0-7024)
   no enzyme is linked to this step in the database
6. NAD(P)+ + (S)-ureidoglycolate => NAD(P)H + N-carbamoyl-2-oxoglycine + H+ (EC 1.1.1.154; R165-RXN)
   no enzyme is linked to this step in the database
   follows step 4
7. phosphate + N-carbamoyl-2-oxoglycine => oxamate + carbamoyl phosphate (EC 2.1.3.5; OXAMATE-CARBAMOYLTRANSFERASE-RXN)
   no enzyme is linked to this step in the database
   follows step 5
8. carbamoyl phosphate + ADP <=> carbamate + ATP (EC 2.7.2; RXN-14196)
   no enzyme is linked to this step in the database
9. carbamate + 2 H+ => CO2 + ammonium (EC 4.2.1.104; RXN0-5222; spontaneous)
   enzyme: unnamed (annotated "cyanate metabolic process"), encoded by BRADI3G28470

Genes (3): BRADI5G26410, BRADI1G31890, BRADI3G28470
